One subsystem of AGORA2 Enterococcus cecorum DSM 20682, a genome-scale metabolic model of Enterococcus cecorum DSM 20682, version 2.01: 3 reactions and 2 genes.

1. Phosphoglycolate Phosphatase, EC 3.1.3.18
   2-phosphonatoglycolate(3-) + Water => glycolate + hydrogenphosphate  (cytosol)
   Genes: g.29600.CDS.1915
   MetaNetX MNXR4193

2. tartronate semialdehyde reductase irreversible
   2-Hydroxy-3-oxopropanoate + proton + Nicotinamide adenine dinucleotide - reduced => D-glycerate + Nicotinamide adenine dinucleotide  (cytosol)
   Genes: g.29600.CDS.2273 or g.29600.CDS.2273

3. tartronate semialdehyde reductase, NADP, EC 1.1.1.60
   2-Hydroxy-3-oxopropanoate + proton + Nicotinamide adenine dinucleotide phosphate - reduced <=> D-glycerate + Nicotinamide adenine dinucleotide phosphate  (cytosol)
   Genes: g.29600.CDS.2273 or g.29600.CDS.2273
   MetaNetX MNXR6034

Subsystem: Glyoxylate and dicarboxylate metabolism